Organism: Phasianus colchicus. Proteins placed by automatic annotation (unreviewed entries).

Sub-pathway: (S)-3-hydroxy-3-methylglutaryl-CoA from 3-isovaleryl-CoA
Step 1 of 3: isovaleryl-CoA dehydrogenase (EC 1.3.8.4); short-chain acyl-CoA dehydrogenase (EC 1.3.8.1). Genes: IVD (A0A669Q8F2)
  3-methylbutanoyl-CoA + oxidized [electron-transfer flavoprotein] + H(+) = 3-methylbut-2-enoyl-CoA + reduced [electron-transfer flavoprotein] [RHEA:12276]
  hexanoyl-CoA + oxidized [electron-transfer flavoprotein] + H(+) = (2E)-hexenoyl-CoA + reduced [electron-transfer flavoprotein] [RHEA:43464]
  butanoyl-CoA + oxidized [electron-transfer flavoprotein] + H(+) = (2E)-butenoyl-CoA + reduced [electron-transfer flavoprotein] [RHEA:24004]
  pentanoyl-CoA + oxidized [electron-transfer flavoprotein] + H(+) = (2E)-pentenoyl-CoA + reduced [electron-transfer flavoprotein] [RHEA:43456]
Step 2 of 3: methylcrotonoyl-CoA carboxylase (EC 6.4.1.4). Genes: LOC116235803 (A0A669PGS9), ENSPCLG00000019200.1 (A0A669QM11)
  3-methylbut-2-enoyl-CoA + hydrogencarbonate + ATP = 3-methyl-(2E)-glutaconyl-CoA + ADP + phosphate + H(+) [RHEA:13589]

Pathway: L-leucine degradation (amino-acid degradation) in Phasianus colchicus.
